Malonyl-CoA biosynthesis in Ifrita kowaldi

Class: Lipid metabolism. Proteins placed by automatic annotation (unreviewed entries).

Other members. Genes: Acac (IFRKOW_R14178, A0A7K6PUY9)
